Glycine biosynthesis in Fervidobacterium ngatamarikiense

Class: Amino-acid biosynthesis. Proteins placed by automatic annotation (unreviewed entries).

Sub-pathway: glycine from L-serine
Step 1 of 1: glycine hydroxymethyltransferase (EC 2.1.2.1). Genes: glyA (JM64_04955, A0A172T2Z6)
  (6R)-5,10-methylene-5,6,7,8-tetrahydrofolate + glycine + H2O = (6S)-5,6,7,8-tetrahydrofolate + L-serine [RHEA:15481]
